N-acetylneuraminate metabolism in Streptomyces himalayensis subsp. aureolus

Class: Amino-sugar metabolism. Proteins placed by automatic annotation (unreviewed entries).

Member: N-acylneuraminate cytidylyltransferase (EC 2.7.7.43). Genes: H1V43_07865 (A0A7W2CY82)
  an N-acylneuraminate + CTP = a CMP-N-acyl-beta-neuraminate + diphosphate [RHEA:11344]
